# Solute transport > primary active transport > V-type ATPase complex > peripheral V1 subcomplex

Organism: Physcomitrium patens
Source: MapMan bin assignment (PLAZA 5.0)

Solute transport > primary active transport > V-type ATPase complex > peripheral V1 subcomplex > subunit A (3):
LOC112275512 LOC112285688 LOC112273461

Solute transport > primary active transport > V-type ATPase complex > peripheral V1 subcomplex > subunit B (3):
- LOC112274087 (V-type proton ATPase subunit B3)
- LOC112275196 (V-type proton ATPase subunit B3)
- LOC112295585 (V-type proton ATPase subunit B3)

Solute transport > primary active transport > V-type ATPase complex > peripheral V1 subcomplex > subunit C (2):
LOC112290179, LOC112287086

Solute transport > primary active transport > V-type ATPase complex > peripheral V1 subcomplex > subunit D (3):
- LOC112278278 (V-type proton ATPase subunit D)
- LOC112278289 (uncharacterized LOC112278289)
- LOC112283595 (V-type proton ATPase subunit D)

Solute transport > primary active transport > V-type ATPase complex > peripheral V1 subcomplex > subunit E (6):
LOC112291357, LOC112294396, Pp3c17_22340, Pp3c2_21380, Pp3s480_10, Pp3s480_20

Solute transport > primary active transport > V-type ATPase complex > peripheral V1 subcomplex > subunit F (2):
- LOC112277194 (V-type proton ATPase subunit F)
- LOC112283129 (V-type proton ATPase subunit F)

Solute transport > primary active transport > V-type ATPase complex > peripheral V1 subcomplex > subunit G (2):
- LOC112286351 (V-type proton ATPase subunit G 1)
- Pp3c15_4630

Solute transport > primary active transport > V-type ATPase complex > peripheral V1 subcomplex > subunit H (3):
- LOC112287414 (putative V-type proton ATPase subunit H)
- LOC112291446 (putative V-type proton ATPase subunit H)
- Pp3c2_19490

Identifier: 24.1.1.2
Parent bin: Solute transport > primary active transport > V-type ATPase complex
Child terms with annotated genes: Solute transport > primary active transport > V-type ATPase complex > peripheral V1 subcomplex > subunit A (3); Solute transport > primary active transport > V-type ATPase complex > peripheral V1 subcomplex > subunit B (3); Solute transport > primary active transport > V-type ATPase complex > peripheral V1 subcomplex > subunit C (2); Solute transport > primary active transport > V-type ATPase complex > peripheral V1 subcomplex > subunit D (3); Solute transport > primary active transport > V-type ATPase complex > peripheral V1 subcomplex > subunit E (6); Solute transport > primary active transport > V-type ATPase complex > peripheral V1 subcomplex > subunit F (2); Solute transport > primary active transport > V-type ATPase complex > peripheral V1 subcomplex > subunit G (2); Solute transport > primary active transport > V-type ATPase complex > peripheral V1 subcomplex > subunit H (3)
